One subsystem of Minicystis-rosea (paromita98/RECONSTRUCTION-OF-GENOME-SCALE-METABOLIC-MODEL), a genome-scale metabolic model of Minicystis rosea: 3 reactions and 9 genes.

1. Acetyl-CoA:acetyl-CoA C-acetyltransferase, EC 2.3.1.16, 2.3.1.9
   2 Acetyl-CoA <-> CoA + Acetoacetyl-CoA  (cytosol)
   Genes: NZ_CP016211_1_11582027_11580825 or NZ_CP016211_1_11746248_11747453 or NZ_CP016211_1_11976313_11975165 or NZ_CP016211_1_12117659_12118888 or NZ_CP016211_1_13986125_13987357 or NZ_CP016211_1_3589610_3588408 or NZ_CP016211_1_3790429_3789248

2. butanoyl-CoA:acetyl-CoA C-butanoyltransferase, EC 2.3.1.16, 2.3.1.9
   Acetyl-CoA + Butyryl-CoA <-> CoA + 3-Oxohexanoyl-CoA  (cytosol)
   Genes: NZ_CP016211_1_11582027_11580759 or NZ_CP016211_1_11746263_11747450

3. (R)-3-Hydroxybutanoate:NAD+ oxidoreductase, EC 1.1.1.30
   NAD + (R)-3-Hydroxybutanoate <-> H+ + NADH + Acetoacetate  (cytosol)

Genes: NZ_CP016211_1_11582027_11580825, NZ_CP016211_1_11746248_11747453, NZ_CP016211_1_11976313_11975165, NZ_CP016211_1_12117659_12118888, NZ_CP016211_1_13986125_13987357, NZ_CP016211_1_3589610_3588408, NZ_CP016211_1_3790429_3789248, NZ_CP016211_1_11582027_11580759, NZ_CP016211_1_11746263_11747450

Subsystem: ketolysis